Lipoate biosynthesis in Pseudalgibacter alginicilyticus HZ22

Genome GCF_001310225.1 (Bacteroidota); 2 of 3 orthologous groups present.

- LipA, Lipoate synthase (COG0320; EC 2.8.1.8): APS56_RS14725 (WP_054730000.1, 293 aa)
  [[Fe-S] cluster scaffold protein carrying a second [4Fe-4S](2+) cluster] + N(6)-octanoyl-L-lysyl-[protein] + 2 oxidized [2Fe-2S]-[ferredoxin] + 2 S-adenosyl-L-methionine + 4 H(+) = [[Fe-S] cluster scaffold protein] + N(6)-[(R)-dihydrolipoyl]-L-lysyl-[protein] + 4 Fe(3+) + 2 hydrogen sulfide + 2 5'-deoxyadenosine + 2 L-methionine + 2 reduced [2Fe-2S]-[ferredoxin]
- LipB, Lipoate-protein ligase B (COG0321; EC 2.3.1.181): APS56_RS13645 (WP_054729374.1, 232 aa)
  octanoyl-[ACP] + L-lysyl-[protein] = N(6)-octanoyl-L-lysyl-[protein] + holo-[ACP] + H(+)
Not found in this genome: LplA (COG0095)
